esterified suberin biosynthesis

Organism: Setaria italica
Source: SetariaCyc table of 20230103 (computationally predicted pathway/genome database)

Reaction steps:
1. feruloyl-CoA + 16-hydroxypalmitate => coenzyme A + 16-feruloyloxypalmitate (EC 2.3.1.188; RXN-10749)
   enzyme: ω-hydroxypalmitate O-feruloyl transferase, encoded by Seita.5G434700, Seita.9G295200, Seita.8G128800

Genes (3): Seita.5G434700, Seita.9G295200, Seita.8G128800

Identifier: PWY-7120
Pathway class: Metabolic Clusters; Plant Cell Structures
Linked pathways: 16-hydroxypalmitate -> suberin monomers biosynthesis
Evidence in the reference record: experimental
References: PMID 19759341, 19846769, 17259262

Summary (from the reference record of this pathway):
Suberin is a polymeric plant cell wall constituent mainly found in the epidermal tissues of underground plant parts. Suberin consists of two domains, a polyaromatic and a polyaliphatic domain. The polyaromatics are predominately located within the primary cell wall, and the polyaliphatics are located between the primary cell wall and the plasmalemma. The two domains are supposed to be cross-linked. Esterification of the different aliphatic monomers to the aromatic components and glycerol may be an important means of achieving the cross-linking that is required to form a protective hydrophobic polymeric matrix [PMID 19846769].
